CDP-diacylglycerol biosynthesis in Edaphosphingomonas laterariae

Class: Phospholipid metabolism. Proteins placed by automatic annotation (unreviewed entries).

Sub-pathway: CDP-diacylglycerol from sn-glycerol 3-phosphate
Step 3 of 3: phosphatidate cytidylyltransferase (EC 2.7.7.41). Genes: SAMN06295912_107143 (A0A239EYH5)
  a 1,2-diacyl-sn-glycero-3-phosphate + CTP + H(+) = a CDP-1,2-diacyl-sn-glycerol + diphosphate [RHEA:16229]
